Organism: Paraburkholderia phytofirmans PsJN. Proteins placed by automatic annotation (unreviewed entries).

Member: apolipoprotein N-acyltransferase (EC 2.3.1.269). Genes: lnt (Bphyt_3334, B2SYJ0)
  N-terminal S-1,2-diacyl-sn-glyceryl-L-cysteinyl-[lipoprotein] + a glycerophospholipid = N-acyl-S-1,2-diacyl-sn-glyceryl-L-cysteinyl-[lipoprotein] + a 2-acyl-sn-glycero-3-phospholipid + H(+) [RHEA:48228]

Pathway: lipoprotein biosynthesis (N-acyl transfer) (protein modification) in Paraburkholderia phytofirmans PsJN.
